Protoporphyrin-IX biosynthesis in Eubacterium barkeri

Class: Porphyrin-containing compound metabolism. Proteins placed by automatic annotation (unreviewed entries).

Sub-pathway: 5-aminolevulinate from L-glutamyl-tRNA(Glu)
Step 1 of 2: glutamyl-tRNA reductase (EC 1.2.1.70). Genes: hemA (SAMN04488579_11039, A0A1H3FFD6)
  (S)-4-amino-5-oxopentanoate + tRNA(Glu) + NADP(+) = L-glutamyl-tRNA(Glu) + NADPH + H(+) [RHEA:12344]
Step 2 of 2: glutamate-1-semialdehyde 2,1-aminomutase (EC 5.4.3.8). Genes: hemL (SAMN04488579_11034, A0A1H3FHB7)
  (S)-4-amino-5-oxopentanoate = 5-aminolevulinate [RHEA:14265]

Sub-pathway: coproporphyrinogen-III from 5-aminolevulinate
Step 1 of 4: porphobilinogen synthase (EC 4.2.1.24). Genes: SAMN04488579_11035 (A0A1H3FEX3)
  2 5-aminolevulinate = porphobilinogen + 2 H2O + H(+) [RHEA:24064]
